Valine, leucine, and isoleucine metabolism in Pantoea agglomerans 4
Subsystem of AGORA2 Pantoea agglomerans 4, a genome-scale metabolic model of Pantoea agglomerans 4, version 2.01. It holds 27 reactions and 23 genes.
Reactions are grouped by the subsystem they have in other AGORA2 strains.

1. (R)-2,3-Dihydroxy-3-methylpentanoate:NADP+ oxidoreductase (23DHMPO), EC 1.1.1.86
   (R)-2,3-Dihydroxy-3-methylpentanoate + NADP+ <=> (R)-3-Hydroxy-3-methyl-2-oxopentanoate + H+ + NADPH  (cytoplasm)
   Genes: Pantoea_agglomerans_4__.RAST.CDS.3712

2. (S)-2-Aceto-2-hydroxybutanoate isomerase (2AHBUTI), EC 1.1.1.86, 5.4.99.3
   (S)-2-Aceto-2-hydroxybutanoate <=> (R)-3-Hydroxy-3-methyl-2-oxopentanoate  (cytoplasm)
   Genes: Pantoea_agglomerans_4__.RAST.CDS.3712

3. acyl-CoA dehydrogenase (Isobutiryl-CoA) (ACOADH2), EC 1.3.8.1
   2 isobutyryl-CoA(4-) + O2 => 2 2-Methylprop-2-enoyl-CoA + 2 H2O  (cytoplasm)
   Genes: Pantoea_agglomerans_4__.RAST.CDS.908

4. dihydroxy-acid dehydratase (2,3-dihydroxy-3-methylbutanoate) (DHAD1), EC 4.2.1.9
   (R)-2,3-Dihydroxy-3-methylbutanoate => 3-methyl-2-oxobutanoate + H2O  (cytoplasm)
   Genes: Pantoea_agglomerans_4__.RAST.CDS.3715

5. 3-methyl-2-oxobutanoate synthase (3MOBS), EC 2.3.3.13, 4.1.3.12
   3-Carboxy-3-hydroxy-4-methylpentanoate + CoA + H+ <=> 3-methyl-2-oxobutanoate + Acetyl-CoA + H2O  (cytoplasm)
   Genes: Pantoea_agglomerans_4__.RAST.CDS.749 or Pantoea_agglomerans_4__.RAST.CDS.1902

6. Valine Transaminase (VALTA), EC 2.6.1.42, 2.6.1.6
   2-Oxoglutarate + L-valine <=> 3-methyl-2-oxobutanoate + L-glutamate  (cytoplasm)
   Genes: Pantoea_agglomerans_4__.RAST.CDS.3716

7. Valine-pyruvate aminotransferase, reversible (VPAMTr), EC 2.6.1.66
   Pyruvate + L-valine <=> 3-methyl-2-oxobutanoate + L-alanine  (cytoplasm)
   Genes: Pantoea_agglomerans_4__.RAST.CDS.169

8. Isoleucine Transaminase (ILETA), EC 2.6.1.42
   2-Oxoglutarate + L-isoleucine <=> 3-methyl-2-oxopentanoate + L-glutamate  (cytoplasm)
   Genes: Pantoea_agglomerans_4__.RAST.CDS.3716

9. 2-oxoisovalerate dehydrogenase (acylating; 3-methyl-2-oxopentanoate) (OIVD3), EC 1.2.1.25
   3-methyl-2-oxopentanoate + CoA + NAD+ => 2-methylbutanoyl-CoA(4-) + CO2 + NADH  (cytoplasm)

10. (S)-2-methylbutanoyl-CoA:oxygen 2,3-oxidoreductase (ACOAD20), EC 1.3.8.1
   2 2-methylbutanoyl-CoA(4-) + O2 => 2 2-methylcrotonoyl-CoA(4-) + 2 H2O  (cytoplasm)
   Genes: Pantoea_agglomerans_4__.RAST.CDS.908

11. Leucine Transaminase (LEUTA), EC 2.6.1.42, 2.6.1.6, 2.6.1.67
   2-Oxoglutarate + L-leucine <=> 4-methyl-2-oxopentanoate + L-glutamate  (cytoplasm)
   Genes: Pantoea_agglomerans_4__.RAST.CDS.3716

12. 2-oxoisovalerate dehydrogenase (acylating; 4-methyl-2-oxopentaoate) (OIVD1r), EC 1.2.1.25
   4-methyl-2-oxopentanoate + CoA + NAD+ <=> CO2 + Isovaleryl-CoA + NADH  (cytoplasm)

13. Dihydroxy-acid dehydratase (2,3-dihydroxy-3-methylpentanoate) (DHAD2), EC 4.2.1.9
   (R)-2,3-Dihydroxy-3-methylpentanoate => 3-methyl-2-oxopentanoate + H2O  (cytoplasm)
   Genes: Pantoea_agglomerans_4__.RAST.CDS.3715

14. 3 hydroxyisobutyrate dehydrogenase (HIBD), EC 1.1.1.31
   3-hydroxy-2-methylpropanoate + NAD+ => 2-methyl-3-oxopropanoate + H+ + NADH  (cytoplasm)
   Genes: Pantoea_agglomerans_4__.RAST.CDS.1901 or Pantoea_agglomerans_4__.RAST.CDS.2760 or Pantoea_agglomerans_4__.RAST.CDS.322

15. methylmalonate-semialdehyde dehydrogenase (MMSAD1), EC 1.2.1.27
   2-methyl-3-oxopropanoate + CoA + NAD+ => CO2 + NADH + Propanoyl-CoA  (cytoplasm)
   Genes: Pantoea_agglomerans_4__.RAST.CDS.3623

16. 3-isopropylmalate dehydrogenase (EC 1.1.1.85) (IPMDr)
   3-Carboxy-2-hydroxy-4-methylpentanoate + NAD+ <=> 3-Carboxy-4-methyl-2-oxopentanoate + H+ + NADH  (cytoplasm)
   Genes: Pantoea_agglomerans_4__.RAST.CDS.748

17. 3-isopropylmalate dehydratase (IPPMIa), EC 4.2.1.33
   3-Carboxy-2-hydroxy-4-methylpentanoate <=> 2-Isopropylmaleate + H2O  (cytoplasm)
   Genes: Pantoea_agglomerans_4__.RAST.CDS.746 or Pantoea_agglomerans_4__.RAST.CDS.747 or (Pantoea_agglomerans_4__.RAST.CDS.746 and Pantoea_agglomerans_4__.RAST.CDS.747)

18. 2-isopropylmalate hydratase (IPPMIb), EC 4.2.1.33
   2-Isopropylmaleate + H2O <=> 3-Carboxy-3-hydroxy-4-methylpentanoate  (cytoplasm)
   Genes: Pantoea_agglomerans_4__.RAST.CDS.746 or Pantoea_agglomerans_4__.RAST.CDS.747 or (Pantoea_agglomerans_4__.RAST.CDS.746 and Pantoea_agglomerans_4__.RAST.CDS.747)

19. ketol-acid reductoisomerase (2,3-dihydroxy-3-methylbutanoate) (KARA1), EC 1.1.1.86
   (R)-2,3-Dihydroxy-3-methylbutanoate + NADP+ <=> (S)-2-Acetolactate + H+ + NADPH  (cytoplasm)
   Genes: Pantoea_agglomerans_4__.RAST.CDS.3712

20. 2-Acetolactate pyruvate-lyase (carboxylating) (ACLS_b), EC 2.2.1.6
   (S)-2-Acetolactate + Thiamine diphosphate <=> Hydroxy ethyl Thiamin diphosphate + Pyruvate  (cytoplasm)
   Genes: ((Pantoea_agglomerans_4__.RAST.CDS.3718 or Pantoea_agglomerans_4__.RAST.CDS.751) and (Pantoea_agglomerans_4__.RAST.CDS.3717 or Pantoea_agglomerans_4__.RAST.CDS.752)) or Pantoea_agglomerans_4__.RAST.CDS.4455

21. (S)-2-Aceto-2-hydroxybutanoate pyruvate-lyase (carboxylating) (ACHBPL), EC 2.2.1.6
   2-Oxobutanoate + Hydroxy ethyl Thiamin diphosphate <=> (S)-2-Aceto-2-hydroxybutanoate + Thiamine diphosphate  (cytoplasm)
   Genes: (Pantoea_agglomerans_4__.RAST.CDS.752 or Pantoea_agglomerans_4__.RAST.CDS.3717) and (Pantoea_agglomerans_4__.RAST.CDS.751 or Pantoea_agglomerans_4__.RAST.CDS.3718)

22. pyruvatethiamin diphosphate acetaldehydetransferase (ACLS_a), EC 2.2.1.6
   H+ + Pyruvate + Thiamine diphosphate => CO2 + Hydroxy ethyl Thiamin diphosphate  (cytoplasm)
   Genes: Pantoea_agglomerans_4__.RAST.CDS.2797 or ((Pantoea_agglomerans_4__.RAST.CDS.3718 or Pantoea_agglomerans_4__.RAST.CDS.751) and (Pantoea_agglomerans_4__.RAST.CDS.3717 or Pantoea_agglomerans_4__.RAST.CDS.752)) or Pantoea_agglomerans_4__.RAST.CDS.4455 or Pantoea_agglomerans_4__.RAST.CDS.788

23. Lipoamide synthase (LPAMS), EC 1.2.4.1
   S-Acetyldihydrolipoamide + Thiamine diphosphate => Hydroxy ethyl Thiamin diphosphate + lipoamide  (cytoplasm)
   Genes: Pantoea_agglomerans_4__.RAST.CDS.788

24. (S)-2-Acetolactate isomerase (ALACI), EC 5.4.99.3, 1.1.1.86
   (S)-2-Acetolactate <=> 2-Oxo-3-hydroxyisovalerate  (cytoplasm)
   Genes: Pantoea_agglomerans_4__.RAST.CDS.3712

25. ketol-acid reductoisomerase (2,3-dihydroxy-3-methylbutanoate) (KARA3), EC 1.1.1.86
   (R)-2,3-Dihydroxy-3-methylbutanoate + NADP+ <=> 2-Oxo-3-hydroxyisovalerate + H+ + NADPH  (cytoplasm)
   Genes: Pantoea_agglomerans_4__.RAST.CDS.3712

26. 2-Methylacetyl-CoA thiolase (MACCOAT), EC 2.3.1.16
   2-methylacetoacetyl-CoA(4-) + CoA => Acetyl-CoA + Propanoyl-CoA  (cytoplasm)
   Genes: Pantoea_agglomerans_4__.RAST.CDS.321 or Pantoea_agglomerans_4__.RAST.CDS.2761

27. methylmalonate-semialdehyde dehydrogenase (malonic semialdehyde) (MMSAD3), EC 1.2.1.27
   CoA + 3-oxopropanoate + NAD+ => Acetyl-CoA + CO2 + NADH  (cytoplasm)
   Genes: Pantoea_agglomerans_4__.RAST.CDS.3623

Genes: Pantoea_agglomerans_4__.RAST.CDS.3712, Pantoea_agglomerans_4__.RAST.CDS.749, Pantoea_agglomerans_4__.RAST.CDS.1902, Pantoea_agglomerans_4__.RAST.CDS.752, Pantoea_agglomerans_4__.RAST.CDS.3717, Pantoea_agglomerans_4__.RAST.CDS.751, Pantoea_agglomerans_4__.RAST.CDS.3718, Pantoea_agglomerans_4__.RAST.CDS.2797, Pantoea_agglomerans_4__.RAST.CDS.4455, Pantoea_agglomerans_4__.RAST.CDS.788, Pantoea_agglomerans_4__.RAST.CDS.908, Pantoea_agglomerans_4__.RAST.CDS.3715, Pantoea_agglomerans_4__.RAST.CDS.1901, Pantoea_agglomerans_4__.RAST.CDS.2760, Pantoea_agglomerans_4__.RAST.CDS.322, Pantoea_agglomerans_4__.RAST.CDS.3716, Pantoea_agglomerans_4__.RAST.CDS.748, Pantoea_agglomerans_4__.RAST.CDS.746, Pantoea_agglomerans_4__.RAST.CDS.747, Pantoea_agglomerans_4__.RAST.CDS.321, Pantoea_agglomerans_4__.RAST.CDS.2761, Pantoea_agglomerans_4__.RAST.CDS.3623, Pantoea_agglomerans_4__.RAST.CDS.169